One subsystem of Path2Models BMID000000141588, a genome-scale metabolic model of Meyerozyma guilliermondii (strain ATCC 6260 / CBS 566 / DSM 6381 / JCM 1539 / NBRC 10279 / NRRL Y-324): 41 reactions and 49 genes.
The model assigns no subsystems; reactions are grouped by the KEGG pathway of their KEGG reaction, so a group may be only a fragment of its pathway. Arrows are two-way because the pipeline did not curate directions.

- D-fructofuranose 1,6-bisphosphate(4-) <-> D-glyceraldehyde 3-phosphate + glycerone phosphate in the intracellular. D-fructose-1,6-bisphosphate D-glyceraldehyde-3-phosphate-lyase (glycerone-phosphate-forming) (EC 4.1.2.13), encoded by FBA1 [PGUG_05240]. KEGG R01068, R01070.
- H(+) + NADH(2-) + 3-phosphonato-D-glyceroyl phosphate(4-) <-> D-glyceraldehyde 3-phosphate + NAD(+) + phosphate in the intracellular. D-glyceraldehyde-3-phosphate:NAD+ oxidoreductase (phosphorylating) (EC 1.2.1.12, 1.2.1.13, 1.2.1.59), encoded by TDH3 [PGUG_01317] or PGUG_04596. KEGG R01061.
- glycerone phosphate <-> D-glyceraldehyde 3-phosphate in the intracellular. D-glyceraldehyde-3-phosphate aldose-ketose-isomerase (EC 5.3.1.1), encoded by TPI1 [PGUG_01405]. KEGG R01015.
- H(+) + 3-phosphonato-D-glyceroyl phosphate(4-) + NADPH <-> NADP(+) + D-glyceraldehyde 3-phosphate + phosphate in the intracellular. D-glyceraldehyde-3-phosphate:NADP+ oxidoreductase (phosphorylating) (EC 1.2.1.13, 1.2.1.59), encoded by TDH3 [PGUG_01317] or PGUG_04596. KEGG R01063.
- H2O + NADP(+) + acetaldehyde <-> 2 H(+) + acetate + NADPH in the intracellular. Acetaldehyde:NADP+ oxidoreductase (EC 1.2.1.3, 1.2.1.4, 1.2.1.5), encoded by PGUG_00081 or PGUG_02417 or PGUG_02735 or ALD5 [PGUG_03008] or PGUG_05452. KEGG R00711.
- H2O + acetaldehyde + NAD(+) <-> 2 H(+) + NADH(2-) + acetate in the intracellular. Acetaldehyde:NAD+ oxidoreductase (EC 1.17.1.4, 1.2.1.18, 1.2.1.19, 1.2.1.21, 1.2.1.22, 1.2.1.24, 1.2.1.28, 1.2.1.3, 1.2.1.31, 1.2.1.32, 1.2.1.36, 1.2.1.39, 1.2.1.41, 1.2.1.46, 1.2.1.47, 1.2.1.48, 1.2.1.5, 1.2.1.69, 1.2.1.8, 1.5.1.12), encoded by PGUG_02417 or PGUG_02735 or ALD5 [PGUG_03008] or PGUG_05452 or PGUG_00081. KEGG R00710.
- diphosphate(3-) + AMP + acetyl-CoA(4-) <-> CoA + acetate + ATP in the intracellular. Acetate:CoA ligase (AMP-forming) (EC 6.2.1.1), encoded by ACS2 [PGUG_04813] or ACS1 [PGUG_05561]. KEGG R00235.
- CoA + acetate + ATP <-> acetyl-CoA(4-) + ADP + phosphate in the intracellular. Acetate:CoA ligase (ADP-forming) (EC 6.2.1.13), encoded by ACS2 [PGUG_04813] or ACS1 [PGUG_05561]. KEGG R00229.
- dihydrolipoylprotein + acetyl-CoA(4-) <-> CoA + [Dihydrolipoyllysine-residue acetyltransferase] S-acetyldihydrolipoyllysine in the intracellular. acetyl-CoA:enzyme N6-(dihydrolipoyl)lysine S-acetyltransferase (EC 2.3.1.12), encoded by LAT1 [PGUG_00150] or PGUG_00638 or LPD1 [PGUG_01180] or PDC11 [PGUG_03175] or PDB1 [PGUG_03763] or PDA1 [PGUG_04335]. KEGG R02569.
- H(+) + [Dihydrolipoyllysine-residue acetyltransferase] S-acetyldihydrolipoyllysine + Thiamine diphosphate <-> 2-Hydroxyethyl-ThPP + Enzyme N6-(lipoyl)lysine in the intracellular. R03270 (EC 1.2.4.1), encoded by PDB1 [PGUG_03763] or PDA1 [PGUG_04335] or LAT1 [PGUG_00150] or PGUG_00638 or LPD1 [PGUG_01180] or PDC11 [PGUG_03175]. KEGG R03270.
- H(+) + acetaldehyde + Thiamine diphosphate <-> 2-Hydroxyethyl-ThPP in the intracellular. R00755 (EC 4.1.1.1), encoded by PGUG_00638 or PDC11 [PGUG_03175]. KEGG R00755.
- H(+) + H(+) + pyruvate + Thiamine diphosphate <-> CO(2) + 2-Hydroxyethyl-ThPP in the intracellular. pyruvate:thiamin diphosphate acetaldehydetransferase (decarboxylating) (EC 1.2.4.1, 2.2.1.6, 4.1.1.1), encoded by PGUG_00638 or PDC11 [PGUG_03175] or PDB1 [PGUG_03763] or PDA1 [PGUG_04335] or ILV2 [PGUG_00676] or ILV6 [PGUG_01631] or LAT1 [PGUG_00150] or LPD1 [PGUG_01180]. KEGG R00014.
- CO(2) + ADP + phosphoenolpyruvate <-> ATP + oxaloacetate in the intracellular. ATP:oxaloacetate carboxy-lyase (transphosphorylating;phosphoenolpyruvate-forming) (EC 4.1.1.49), encoded by PCK1 [PGUG_01239]. KEGG R00341.
- H(+) + oxaloacetate + GTP <-> CO(2) + GDP(2-) + phosphoenolpyruvate in the intracellular. GTP:oxaloacetate carboxy-lyase (adding GTP;phosphoenolpyruvate-forming) (EC 4.1.1.32), encoded by PCK1 [PGUG_01239]. KEGG R00431.
- H(+) + CO(2) + reduced ferredoxin + acetyl-CoA(4-) <-> CoA + oxidized ferredoxin + pyruvate in the intracellular. pyruvate:ferredoxin 2-oxidoreductase (CoA-acetylating) (EC 1.2.7.-, 1.2.7.1), encoded by LAT1 [PGUG_00150] or LPD1 [PGUG_01180] or PDB1 [PGUG_03763] or PDA1 [PGUG_04335]. KEGG R01196.
- pyruvate + ATP <-> H(+) + ADP + phosphoenolpyruvate in the intracellular. ATP:pyruvate 2-O-phosphotransferase (EC 2.7.1.40), encoded by CDC19 [PGUG_00716] or YNK1 [PGUG_00918]. KEGG R00200.
- H2O + phosphoenolpyruvate <-> 2-phospho-D-glycerate in the intracellular. 2-phospho-D-glycerate hydro-lyase (phosphoenolpyruvate-forming) (EC 4.2.1.11), encoded by ENO1 [PGUG_04391]. KEGG R00658.
- 3-phospho-D-glycerate <-> 2-phospho-D-glycerate in the intracellular. 2-Phospho-D-glycerate 2,3-phosphomutase (EC 5.4.2.1, 5.4.2.4), encoded by PGUG_02729 or PGUG_03737 or GPM2 [PGUG_04807] or GPM1 [PGUG_05024]. KEGG R01518.
- H(+) + CO(2) + phosphoenolpyruvate + IDP <-> ITP(3-) + oxaloacetate in the intracellular. ITP:oxaloacetate carboxy-lyase (adding ITP; phosphoenolpyruvate-forming) (EC 4.1.1.32, 4.1.1.49), encoded by PCK1 [PGUG_01239]. KEGG R00726.
- H(+) + NADH(2-) + pyruvate <-> (S)-lactate + NAD(+) in the intracellular. (S)-Lactate:NAD+ oxidoreductase (EC 1.1.1.27), encoded by PGUG_01189 or CYB2 [PGUG_05594]. KEGG R00703.
- H(+) + NADH(2-) + acetaldehyde <-> ethanol + NAD(+) in the intracellular. ethanol:NAD+ oxidoreductase (EC 1.1.1.1, 1.1.1.6, 1.1.1.71, 1.1.1.78), encoded by ADH2 [PGUG_01281] or PGUG_01479 or PGUG_02240 or FDH3 [PGUG_02909] or PGUG_05188 or PGUG_05764. KEGG R00754.
- H(+) + NADPH + acetaldehyde <-> ethanol + NADP(+) in the intracellular. Ethanol:NADP+ oxidoreductase (EC 1.1.1.1, 1.1.1.184, 1.1.1.191, 1.1.1.2, 1.1.1.21, 1.1.1.215, 1.1.1.263, 1.1.1.265, 1.1.1.283, 1.1.1.71, 1.1.1.72, 1.1.1.79, 1.1.1.91), encoded by PGUG_05188 or PGUG_05764 or ADH2 [PGUG_01281] or PGUG_01479 or PGUG_02240 or FDH3 [PGUG_02909]. KEGG R00746.
- 2 H(+) + 2 ferrocytochrome c + acetaldehyde <-> 2 ferricytochrome c + ethanol in the intracellular. ethanol:cytochrome c oxidoreductase (EC 1.1.2.8), encoded by ADH2 [PGUG_01281] or PGUG_01479 or PGUG_02240 or FDH3 [PGUG_02909] or PGUG_05188 or PGUG_05764. KEGG R05198.
- 2 H(+) + 2 a reduced cytochrome cL + acetaldehyde <-> ethanol + 2 Cytochrome cL in the intracellular. ethanol:cytochrome c oxidoreductase (EC 1.1.2.7), encoded by ADH2 [PGUG_01281] or PGUG_01479 or PGUG_02240 or FDH3 [PGUG_02909] or PGUG_05188 or PGUG_05764. KEGG R09127.
- H(+) + NADH(2-) + Enzyme N6-(lipoyl)lysine <-> dihydrolipoylprotein + NAD(+) in the intracellular. enzyme N6-(dihydrolipoyl)lysine:NAD+ oxidoreductase (EC 1.8.1.4), encoded by LPD1 [PGUG_01180] or KGD1 [PGUG_03460] or KGD2 [PGUG_03476] or LAT1 [PGUG_00150] or PGUG_00638 or PDC11 [PGUG_03175] or PDB1 [PGUG_03763] or PDA1 [PGUG_04335]. KEGG R07618.
- H(+) + D-fructofuranose 1,6-bisphosphate(4-) + ADP <-> ATP + beta-D-fructofuranose 6-phosphate(2-) in the intracellular. ATP:D-fructose-6-phosphate 1-phosphotransferase (EC 2.7.1.11), encoded by PFK1 [PGUG_03026] or PFK2 [PGUG_04679] or FBP1 [PGUG_03973]. KEGG R00756, R04779.
- H2O + D-fructofuranose 1,6-bisphosphate(4-) <-> beta-D-fructofuranose 6-phosphate(2-) + phosphate in the intracellular. D-Fructose-1,6-bisphosphate 1-phosphohydrolase (EC 3.1.3.11), encoded by FBP1 [PGUG_03973] or PFK1 [PGUG_03026] or PFK2 [PGUG_04679]. KEGG R00762, R04780.
- beta-D-fructofuranose 6-phosphate(2-) <-> alpha-D-glucose 6-phosphate(2-) in the intracellular. alpha-D-Glucose 6-phosphate ketol-isomerase (EC 5.3.1.9), encoded by PGI1 [PGUG_00926]. KEGG R02740.
- alpha-D-glucose 6-phosphate(2-) <-> alpha-D-glucose 1-phosphate(2-) in the intracellular. alpha-D-Glucose 1-phosphate 1,6-phosphomutase (EC 5.4.2.10, 5.4.2.2, 5.4.2.5, 5.4.2.6, 5.4.2.8), encoded by PGUG_02229 or PGM2 [PGUG_05295]. KEGG R00959.
- alpha-D-glucose 6-phosphate(2-) <-> beta-D-glucose 6-phosphate(2-) in the intracellular. alpha-D-Glucose 6-phosphate ketol-isomerase (EC 5.1.3.15, 5.3.1.9), encoded by PGI1 [PGUG_00926] or PGUG_03353. KEGG R02739.
- beta-D-fructofuranose 6-phosphate(2-) <-> beta-D-glucose 6-phosphate(2-) in the intracellular. D-glucose-6-phosphate aldose-ketose-isomerase (EC 5.3.1.9), encoded by PGI1 [PGUG_00926]. KEGG R00771, R03321.
- H(+) + beta-D-glucose 6-phosphate(2-) + ADP <-> beta-D-glucose + ATP in the intracellular. ATP:beta-D-glucose 6-phosphotransferase (EC 2.7.1.1, 2.7.1.2), encoded by HXK1 [PGUG_00480] or HXK2 [PGUG_00965] or GLK1 [PGUG_02601]. KEGG R01600.
- beta-D-glucose <-> alpha-D-glucose in the intracellular. D-glucose 1-epimerase (EC 5.1.3.3), encoded by GAL10 [PGUG_05863]. KEGG R01602.
- H(+) + alpha-D-glucose 6-phosphate(2-) + ADP <-> ATP + alpha-D-glucose in the intracellular. ATP:alpha-D-glucose 6-phosphotransferase (EC 2.7.1.1, 2.7.1.2), encoded by HXK1 [PGUG_00480] or HXK2 [PGUG_00965] or GLK1 [PGUG_02601]. KEGG R01786.
- H2O + alpha-D-glucose 6-phosphate(2-) <-> phosphate + alpha-D-glucose in the intracellular. alpha-D-Glucose 6-phosphate phosphohydrolase (EC 3.1.3.9), encoded by HXK1 [PGUG_00480] or HXK2 [PGUG_00965] or GLK1 [PGUG_02601]. KEGG R01788.
- an oligophosphate + alpha-D-glucose <-> an oligophosphate + alpha-D-glucose 6-phosphate(2-) in the intracellular. Polyphosphate:D-glucose 6-phosphotransferase (EC 2.7.1.63), encoded by HXK1 [PGUG_00480] or HXK2 [PGUG_00965] or GLK1 [PGUG_02601]. KEGG R02189.
- beta-D-glucose + an oligophosphate <-> an oligophosphate + beta-D-glucose 6-phosphate(2-) in the intracellular. Polyphosphate:D-glucose 6-phosphotransferase (EC 2.7.1.63), encoded by HXK1 [PGUG_00480] or HXK2 [PGUG_00965] or GLK1 [PGUG_02601]. KEGG R02187.
- H(+) + AMP + beta-D-glucose 6-phosphate(2-) <-> beta-D-glucose + ADP in the intracellular. ADP:D-glucose 6-phosphotransferase (EC 2.7.1.147), encoded by HXK1 [PGUG_00480] or HXK2 [PGUG_00965] or GLK1 [PGUG_02601]. KEGG R09086.
- H(+) + AMP + alpha-D-glucose 6-phosphate(2-) <-> ADP + alpha-D-glucose in the intracellular. ADP:D-glucose 6-phosphotransferase (EC 2.7.1.147), encoded by HXK1 [PGUG_00480] or HXK2 [PGUG_00965] or GLK1 [PGUG_02601]. KEGG R09085.
- H(+) + AMP + D-fructofuranose 1,6-bisphosphate(4-) <-> ADP + beta-D-fructofuranose 6-phosphate(2-) in the intracellular. ADP:D-fructose-6-phosphate 1-phosphotransferase (EC 2.7.1.146), encoded by PFK1 [PGUG_03026] or FBP1 [PGUG_03973] or PFK2 [PGUG_04679]. KEGG R05805, R09084.
- 3-phosphonato-D-glyceroyl phosphate(4-) + ADP <-> 3-phospho-D-glycerate + ATP in the intracellular. ATP:3-phospho-D-glycerate 1-phosphotransferase (EC 2.7.2.3), encoded by PGK1 [PGUG_03808]. KEGG R01512.

Genes: FBA1, PGUG_02417, PGUG_02735, ALD5, PGUG_05452, PGUG_00081, PGUG_00638, PDC11, PGUG_05188, PGUG_05764, ADH2, PGUG_01479, PGUG_02240, FDH3, PDB1, PDA1, ILV2, ILV6, LAT1, LPD1, CDC19, YNK1, ENO1, PGUG_02729, PGUG_03737, GPM2, GPM1, TDH3, PGUG_04596, TPI1, PFK1, PFK2, FBP1, PGI1, PGUG_02229, PGM2, HXK1, HXK2, GLK1, PGUG_03353, GAL10, KGD1, KGD2, PGK1, PCK1, ACS2, ACS1, PGUG_01189, CYB2

Subsystem: Glycolysis / Gluconeogenesis